A KEGG organism pathway
Organism: Magnetospirillum gryphiswaldense MSR-1 (Prokaryotes > Bacteria > Alphaproteobacteria > Magnetospirillum)
Genes are placed on KEGG's reference pathway by orthology. The organism may not use every step.

[Genes]
  mgtA_2 (MSR1_32510): GDP-mannose-dependent alpha-mannosyltransferase [K03208]
  MSR1_23820: hypothetical protein [K00640; EC 2.3.1.30]
  cysE (MSR1_08520): Serine acetyltransferase [K00640; EC 2.3.1.30]

The pathway described above: Exopolysaccharide biosynthesis - Magnetospirillum gryphiswaldense MSR-1
KEGG pathway mgry00543
Class: Metabolism > Glycan biosynthesis and metabolism
